Organism: Botrimarina colliarenosi. Proteins placed by automatic annotation (unreviewed entries).

Sub-pathway: D-glyceraldehyde 3-phosphate and acetaldehyde from 2-deoxy-alpha-D-ribose 1-phosphate
Step 2 of 2: deoxyribose-phosphate aldolase (EC 4.1.2.4). Genes: deoC2 (Pla108_27360, A0A5C6ABJ0)
  2-deoxy-D-ribose 5-phosphate = D-glyceraldehyde 3-phosphate + acetaldehyde [RHEA:12821]

Pathway: 2-deoxy-D-ribose 1-phosphate degradation (carbohydrate degradation) in Botrimarina colliarenosi.
